Clusters of the STRING functional association network
Organism: Rhodotorula toruloides

Transport of nucleotide sugars, and Sugar phosphate transporter domain: BN2166_0000910, BN2166_0010010, BN2166_0013890, BN2166_0018630, BN2166_0030900, BN2166_0023240, BN2166_0021960, BN2166_0037800, BN2166_0034310, BN2166_0039890, BN2166_0023270, BN2166_0037460, BN2166_0043640, BN2166_0047740, BN2166_0047910, BN2166_0036770, BN2166_0065700, BN2166_0069250, BN2166_0061380, BN2166_0066430, BN2166_0066680, BN2166_0066160, BN2166_0066710, BN2166_0069060, BN2166_0066720
DARPP-32 events, and cAMP metabolic process: BN2166_0020200, BN2166_0024550, BN2166_0023880, BN2166_0035500, BN2166_0029510, BN2166_0043150, BN2166_0048760, BN2166_0049510, BN2166_0072940, BN2166_0073660
Transport of nucleotide sugars, and Lewis blood group biosynthesis: BN2166_0000910, BN2166_0013890, BN2166_0018630, BN2166_0030900, BN2166_0037800, BN2166_0039890, BN2166_0023270, BN2166_0037460, BN2166_0043640, BN2166_0047740, BN2166_0036770, BN2166_0069250, BN2166_0066430, BN2166_0066680, BN2166_0066160, BN2166_0066710, BN2166_0069060, BN2166_0066720
Transport of nucleotide sugars, and Triose-phosphate Transporter family: BN2166_0013890, BN2166_0018630, BN2166_0030900, BN2166_0039890, BN2166_0037460, BN2166_0043640, BN2166_0047740, BN2166_0036770, BN2166_0069250, BN2166_0066680, BN2166_0066160, BN2166_0069060
Nucleotide-sugar transmembrane transport: BN2166_0013890, BN2166_0030900, BN2166_0037460, BN2166_0043640, BN2166_0047740, BN2166_0036770
PKA activation, and G protein activity: BN2166_0020200, BN2166_0035500, BN2166_0043150, BN2166_0049510, BN2166_0072940
Exostosin-like, and Glucuronosyltransferase activity: BN2166_0009580, BN2166_0015030, BN2166_0049450, BN2166_0039330, BN2166_0028970, BN2166_0058650, BN2166_0058700, BN2166_0048510, BN2166_0066480, BN2166_0052220, BN2166_0066170
Exostosin-like: BN2166_0009580, BN2166_0058650, BN2166_0058700, BN2166_0066480, BN2166_0066170
Glucuronosyltransferase activity, and Ligand-gated channel activity: BN2166_0015030, BN2166_0049450, BN2166_0028970, BN2166_0048510, BN2166_0052220
Mixed, incl. Magnesium transporter NIPA, and Lipid droplet formation: BN2166_0007000, BN2166_0017250, BN2166_0009840, BN2166_0019800, BN2166_0020250, BN2166_0022880, BN2166_0010320, BN2166_0035990, BN2166_0031860, BN2166_0035980, BN2166_0054350, BN2166_0049160, BN2166_0059490, BN2166_0067100, BN2166_0062940, BN2166_0059210, BN2166_0048570, BN2166_0062260, BN2166_0072980, SEY1
Mixed, incl. Lipid droplet formation, and Endoplasmic reticulum tubular network organization: BN2166_0007000, BN2166_0017250, BN2166_0009840, BN2166_0035990, BN2166_0031860, BN2166_0035980, BN2166_0059490, BN2166_0067100, BN2166_0062940, BN2166_0059210, BN2166_0048570, BN2166_0072980, SEY1
Mixed, incl. Acyl-coenzyme A diphosphatase activity, and Septin ring assembly: BN2166_0017250, BN2166_0035990, BN2166_0035980, BN2166_0062940, BN2166_0059210, BN2166_0072980, SEY1
Mixed, incl. TB2/DP1, HVA22 family, and Negative regulation of developmental process: BN2166_0009840, BN2166_0031860, BN2166_0059490, BN2166_0067100, BN2166_0048570
Magnesium transporter NIPA, and Phospholipid transfer activity: BN2166_0019800, BN2166_0020250, BN2166_0022880, BN2166_0054350, BN2166_0049160, BN2166_0062260
Mixed, incl. tRNA splicing, via endonucleolytic cleavage and ligation, and Essential protein Yae1, N-terminal: BN2166_0002230, BN2166_0010340, BN2166_0015540, BN2166_0017490, BN2166_0028080, BN2166_0027420, BN2166_0029370, BN2166_0053750, BN2166_0030570, BN2166_0053040, BN2166_0038570, BN2166_0069890
tRNA splicing, via endonucleolytic cleavage and ligation, and Essential protein Yae1, N-terminal: BN2166_0010340, BN2166_0017490, BN2166_0027420, BN2166_0053750, BN2166_0030570, BN2166_0053040, BN2166_0038570
Mixed, incl. TP53 Regulates Transcription of Genes Involved in Cytochrome C Release, and Domain of unknown function DUF3074: BN2166_0002880, BN2166_0006780, BN2166_0006420, BN2166_0035100, BN2166_0031490, BN2166_0028180, BN2166_0019870, BN2166_0048700, BN2166_0044880, BN2166_0044410, BN2166_0055040, BN2166_0069400, BN2166_0060530, BN2166_0071800, BN2166_0072950, BN2166_0063560
Mixed, incl. Phosphatidic acid transfer activity, and WLM domain: BN2166_0002880, BN2166_0031490, BN2166_0028180, BN2166_0019870, BN2166_0044880, BN2166_0044410, BN2166_0069400, BN2166_0060530, BN2166_0071800, BN2166_0072950, BN2166_0063560
Phosphatidic acid transfer activity, and CDP-diacylglycerol metabolic process: BN2166_0031490, BN2166_0019870, BN2166_0044410, BN2166_0069400, BN2166_0072950, BN2166_0063560
Domain of unknown function DUF3074, and START domain: BN2166_0006780, BN2166_0006420, BN2166_0035100, BN2166_0048700, BN2166_0055040
Mixed, incl. tRNA export from nucleus, and Kinesin motor domain, conserved site: BN2166_0015740, BN2166_0032000, BN2166_0037010, BN2166_0036270, BN2166_0059170, BN2166_0065370
Mixed, incl. Regulation of tetrapyrrole metabolic process, and Negative regulation of ubiquitin-dependent protein catabolic process: BN2166_0001580, BN2166_0001830, BN2166_0028560, BN2166_0040230, BN2166_0044940, BN2166_0044270
Uracil/uridine/allantoin permease: BN2166_0016850, BN2166_0016910, BN2166_0061000, BN2166_0065980, BN2166_0051870, BN2166_0074370
Fungal G-protein, alpha subunit, and DEP domain: BN2166_0028900, BN2166_0013510, BN2166_0003070, BN2166_0048350, BN2166_0049440
Mixed, incl. Putative serine esterase (DUF676), and AhpD-like: BN2166_0014600, BN2166_0014590, BN2166_0014570, BN2166_0043350, BN2166_0073580
Cellular response to aldehyde: BN2166_0008290, BN2166_0010630, BN2166_0000320, BN2166_0000470, BN2166_0026530, BN2166_0026660, BN2166_0050510, BN2166_0053010, BN2166_0068450, BN2166_0068440
Aflatoxin biosynthesis: BN2166_0010630, BN2166_0026530, BN2166_0026660, BN2166_0050510, BN2166_0068440
Mixed, incl. Cryptic loci regulator 2, and Regulation of RNA splicing: BN2166_0011000, BN2166_0004530, BN2166_0012130, BN2166_0017940, BN2166_0042880, BN2166_0052640, BN2166_0054660, BN2166_0059690, BN2166_0070610, BN2166_0074130, BN2166_0071720
Mixed, incl. Glutathione S-transferase, C-terminal domain, and Negative regulation of transcription by RNA polymerase III: BN2166_0004530, BN2166_0012130, BN2166_0042880, BN2166_0054660, BN2166_0059690
Nucleosome, and Lysine degradation: BN2166_0053980, BN2166_0002280, BN2166_0056660, BN2166_0009970, BN2166_0002050, BN2166_0002200, BN2166_0004050, BN2166_0002630, BN2166_0004030, BN2166_0003560, BN2166_0017400, BN2166_0005410, BN2166_0009540, BN2166_0008510, BN2166_0018540, BN2166_0015210, BN2166_0002270, BN2166_0002320, BN2166_0018080, BN2166_0018230, BN2166_0029600, BN2166_0018210, BN2166_0031250, BN2166_0021080, BN2166_0032600, BN2166_0025040, BN2166_0007720, BN2166_0022830, BN2166_0009520, BN2166_0026880, BN2166_0038800, BN2166_0031440, BN2166_0029630, BN2166_0029610, BN2166_0030480, BN2166_0009960, BN2166_0038190, BN2166_0035310, BN2166_0047150, BN2166_0042540, BN2166_0038360, BN2166_0046290, BN2166_0047290, BN2166_0047180, BN2166_0047210, BN2166_0060750, BN2166_0054640, BN2166_0062700, BN2166_0051160, BN2166_0060290, BN2166_0057580, BN2166_0060790, BN2166_0059660, BN2166_0067540, BN2166_0074600, BN2166_0062860, BN2166_0072040, BN2166_0068260, BN2166_0068660
Mixed, incl. Nucleosome, and PKMTs methylate histone lysines: BN2166_0053980, BN2166_0002280, BN2166_0056660, BN2166_0009970, BN2166_0002050, BN2166_0002200, BN2166_0004050, BN2166_0002630, BN2166_0004030, BN2166_0003560, BN2166_0017400, BN2166_0005410, BN2166_0009540, BN2166_0008510, BN2166_0018540, BN2166_0015210, BN2166_0002270, BN2166_0002320, BN2166_0018080, BN2166_0018230, BN2166_0018210, BN2166_0031250, BN2166_0021080, BN2166_0007720, BN2166_0022830, BN2166_0009520, BN2166_0026880, BN2166_0038800, BN2166_0031440, BN2166_0029630, BN2166_0029610, BN2166_0030480, BN2166_0009960, BN2166_0038190, BN2166_0035310, BN2166_0047150, BN2166_0042540, BN2166_0038360, BN2166_0046290, BN2166_0047180, BN2166_0047210, BN2166_0060750, BN2166_0054640, BN2166_0062700, BN2166_0051160, BN2166_0060290, BN2166_0057580, BN2166_0060790, BN2166_0059660, BN2166_0067540, BN2166_0074600, BN2166_0062860, BN2166_0072040, BN2166_0068260
Nucleosome, and PKMTs methylate histone lysines: BN2166_0053980, BN2166_0002280, BN2166_0056660, BN2166_0009970, BN2166_0002050, BN2166_0002200, BN2166_0004050, BN2166_0002630, BN2166_0004030, BN2166_0003560, BN2166_0017400, BN2166_0005410, BN2166_0009540, BN2166_0008510, BN2166_0018540, BN2166_0015210, BN2166_0002270, BN2166_0002320, BN2166_0018080, BN2166_0018230, BN2166_0018210, BN2166_0031250, BN2166_0007720, BN2166_0022830, BN2166_0009520, BN2166_0038800, BN2166_0031440, BN2166_0029630, BN2166_0030480, BN2166_0009960, BN2166_0038190, BN2166_0035310, BN2166_0047150, BN2166_0042540, BN2166_0038360, BN2166_0046290, BN2166_0047180, BN2166_0060750, BN2166_0054640, BN2166_0062700, BN2166_0051160, BN2166_0060290, BN2166_0057580, BN2166_0060790, BN2166_0059660, BN2166_0074600, BN2166_0062860, BN2166_0072040, BN2166_0068260
Mixed, incl. Nucleosome, and Histone methyltransferase complex: BN2166_0053980, BN2166_0002280, BN2166_0056660, BN2166_0009970, BN2166_0002050, BN2166_0002200, BN2166_0004050, BN2166_0002630, BN2166_0004030, BN2166_0003560, BN2166_0017400, BN2166_0005410, BN2166_0009540, BN2166_0018540, BN2166_0015210, BN2166_0002270, BN2166_0002320, BN2166_0018080, BN2166_0018230, BN2166_0018210, BN2166_0007720, BN2166_0022830, BN2166_0009520, BN2166_0038800, BN2166_0031440, BN2166_0029630, BN2166_0030480, BN2166_0009960, BN2166_0038190, BN2166_0047150, BN2166_0042540, BN2166_0038360, BN2166_0046290, BN2166_0047180, BN2166_0060750, BN2166_0051160, BN2166_0060290, BN2166_0060790, BN2166_0059660, BN2166_0074600, BN2166_0062860, BN2166_0072040, BN2166_0068260
Nucleosome, and Histone lysine methylation: BN2166_0053980, BN2166_0002280, BN2166_0056660, BN2166_0009970, BN2166_0002050, BN2166_0002200, BN2166_0004050, BN2166_0004030, BN2166_0003560, BN2166_0017400, BN2166_0005410, BN2166_0009540, BN2166_0015210, BN2166_0002270, BN2166_0002320, BN2166_0018080, BN2166_0018230, BN2166_0018210, BN2166_0007720, BN2166_0022830, BN2166_0009520, BN2166_0031440, BN2166_0029630, BN2166_0030480, BN2166_0009960, BN2166_0038190, BN2166_0047150, BN2166_0042540, BN2166_0038360, BN2166_0046290, BN2166_0047180, BN2166_0060750, BN2166_0060290, BN2166_0060790, BN2166_0059660, BN2166_0074600, BN2166_0062860, BN2166_0072040
Nucleosome, and ISWI-type complex: BN2166_0053980, BN2166_0002280, BN2166_0056660, BN2166_0009970, BN2166_0002050, BN2166_0002200, BN2166_0004030, BN2166_0003560, BN2166_0017400, BN2166_0005410, BN2166_0009540, BN2166_0002270, BN2166_0002320, BN2166_0018080, BN2166_0018230, BN2166_0018210, BN2166_0007720, BN2166_0022830, BN2166_0009520, BN2166_0029630, BN2166_0030480, BN2166_0009960, BN2166_0047150, BN2166_0042540, BN2166_0038360, BN2166_0046290, BN2166_0059660, BN2166_0062860, BN2166_0072040
Nucleosome, and ISWI-type complex: BN2166_0053980, BN2166_0002280, BN2166_0056660, BN2166_0009970, BN2166_0002200, BN2166_0004030, BN2166_0017400, BN2166_0005410, BN2166_0009540, BN2166_0002270, BN2166_0002320, BN2166_0018080, BN2166_0018230, BN2166_0018210, BN2166_0007720, BN2166_0022830, BN2166_0009520, BN2166_0029630, BN2166_0030480, BN2166_0009960, BN2166_0042540, BN2166_0046290, BN2166_0059660, BN2166_0062860
Nucleosome, and AWS domain: BN2166_0053980, BN2166_0002280, BN2166_0056660, BN2166_0009970, BN2166_0002200, BN2166_0005410, BN2166_0009540, BN2166_0002270, BN2166_0002320, BN2166_0018080, BN2166_0018210, BN2166_0007720, BN2166_0022830, BN2166_0009520, BN2166_0009960, BN2166_0042540, BN2166_0059660, BN2166_0062860
Nucleosome, and AWS domain: BN2166_0002280, BN2166_0056660, BN2166_0009970, BN2166_0002270, BN2166_0002320, BN2166_0018210, BN2166_0007720, BN2166_0022830, BN2166_0009520, BN2166_0009960, BN2166_0042540, BN2166_0059660, BN2166_0062860
Histone H2A/H2B/H3, and JmjN domain: BN2166_0056660, BN2166_0009970, BN2166_0002270, BN2166_0002320, BN2166_0022830
Nucleosome core: BN2166_0053980, BN2166_0002200, BN2166_0005410, BN2166_0009540, BN2166_0018080
